MapMan bin: RNA processing > organelle machinery > RNA modification > C-to-U RNA editing > RNA editing factor (ORRM)
Species: Trifolium pratense
Database: MapMan bin assignment (PLAZA 5.0)
Identifier: 16.11.3.3.2
Parent bin: RNA processing > organelle machinery > RNA modification > C-to-U RNA editing

Genes assigned to this bin (5):
- TPR.G17154
- TPR.G12286
- TPR.G18707
- TPR.G2000
- TPR.G33472
